Other glycan degradation - Pannonibacter phragmitetus
KEGG pathway pphr00511
Organism: Pannonibacter phragmitetus (Prokaryotes > Bacteria > Alphaproteobacteria > Pannonibacter)
The steps and any description are KEGG's general ones. This genome's genes are matched to them by orthology.
Class: Metabolism > Glycan biosynthesis and metabolism

[Genes]
- APZ00_08495: alpha-mannosidase [K01191; EC 3.2.1.24]
- APZ00_04220: beta-mannosidase [K01192; EC 3.2.1.25]
